A KEGG organism pathway
Organism: Ramlibacter tataouinensis (Prokaryotes > Bacteria > Betaproteobacteria > Ramlibacter)
Genes are placed on KEGG's reference pathway by orthology. The organism may not use every step.

## Reactions
* 1D-myo-Inositol 3-phosphate => myo-Inositol. 1D-myo-Inositol 3-phosphate + H2O <=> myo-Inositol + Orthophosphate (R01187, EC 3.1.3.25). Catalysed by myo-inositol-1(or 4)-monophosphatase: suhB (Rta_26790).
* Inositol 1-phosphate => myo-Inositol. Inositol 1-phosphate + H2O <=> myo-Inositol + Orthophosphate (R01185, EC 3.1.3.25). Catalysed by myo-inositol-1(or 4)-monophosphatase: suhB.
* 3-Oxopropanoate => Acetyl-CoA. 3-Oxopropanoate + CoA + NAD+ <=> Acetyl-CoA + CO2 + NADH + H+ (R00705, EC 1.2.1.18, 1.2.1.27). Catalysed by malonate-semialdehyde dehydrogenase (acetylating) / methylmalonate-semialdehyde dehydrogenase: Rta_02980.
* 3-Oxopropanoate => Acetyl-CoA. 3-Oxopropanoate + CoA + NADP+ <=> Acetyl-CoA + CO2 + NADPH + H+ (R00706, EC 1.2.1.18). Catalysed by malonate-semialdehyde dehydrogenase (acetylating) / methylmalonate-semialdehyde dehydrogenase: Rta_02980.
* Glycerone phosphate => D-Glyceraldehyde 3-phosphate. D-Glyceraldehyde 3-phosphate <=> Glycerone phosphate (R01015, EC 5.3.1.1). Catalysed by triosephosphate isomerase (TIM): Rta_26450.
* myo-Inositol 4-phosphate => myo-Inositol. myo-Inositol 4-phosphate + H2O <=> myo-Inositol + Orthophosphate (R01186, EC 3.1.3.25). Catalysed by myo-inositol-1(or 4)-monophosphatase: suhB.
* D-Glucose 6-phosphate <=> 1D-myo-Inositol 3-phosphate (R07324, EC 5.5.1.4). Catalysed by myo-inositol-1-phosphate synthase: Rta_16050.

Name of this pathway: Inositol phosphate metabolism - Ramlibacter tataouinensis
KEGG pathway rta00562
Class: Metabolism > Carbohydrate metabolism
